Phospholipid metabolism in Enorma shizhengliae

Class: Lipid metabolism. Proteins placed by automatic annotation (unreviewed entries).

Member: acyl phosphate:glycerol-3-phosphate acyltransferase (EC 2.3.1.275). Genes: plsY (GJE22_07550, A0A7K0G9X0)
  an acyl phosphate + sn-glycerol 3-phosphate = a 1-acyl-sn-glycero-3-phosphate + phosphate [RHEA:34075]
Member: phosphate acyltransferase (EC 2.3.1.274). Genes: plsX (GJE22_06005, A0A7K0G8I6)
  a fatty acyl-[ACP] + phosphate = an acyl phosphate + holo-[ACP] [RHEA:42292]
Other members. Genes: GJE22_07510 (A0A7K0G9D3), pgsA (GJE22_07400, A0A7K0GAK4)
